One subsystem of Gut microbiome atlas model msp_0509, a genome-scale metabolic model of Evtepia gabavorus (metagenomic species pangenome msp_0509): 9 reactions.
The model file names no subsystems; reactions are grouped by the subsystem or pathway that their identifiers have in BiGG, VMH, KEGG or MetaCyc, so a group may be only a fragment of its pathway.

1. L-Leucine:2-oxoglutarate aminotransferase, EC 2.6.1.42, 2.6.1.6, 2.6.1.67
   2-Oxoglutarate + L-Leucine ⇌ L-Glutamate + 4MOP  (cytosol)

2. L-Valine:2-oxoglutarate aminotransferase, EC 2.6.1.42, 2.6.1.6
   2-Oxoglutarate + L-Valine ⇌ L-Glutamate + 3-Methyl-2-oxobutanoate  (cytosol)

3. L-Isoleucine:2-oxoglutarate aminotransferase, EC 2.6.1.42
   2-Oxoglutarate + L-Isoleucine ⇌ L-Glutamate + 3MOP  (cytosol)

4. L-3-Amino-isobutanoate:2-oxoglutarate aminotransferase, EC 2.6.1.22
   2-Oxoglutarate + L-3-Amino-isobutyrate ⇌ L-Glutamate + 3-Oxo-2-methylpropanoate  (cytosol)

5. (S)-Methylmalonate semialdehyde:NAD+ oxidoreductase, EC 1.2.1.3
   H2O + NAD + 3-Oxo-2-methylpropanoate → NADH + 2 H+ + Methylmalonate  (cytosol)

6. 3-Hydroxyisopentyl-CoA hydro-lyase, EC 4.2.1.17
   3-Hydroxyisovaleryl-CoA → H2O + Dimethylacryloyl-CoA  (cytosol)

7. 3-Methylbutanoyl-CoA:(acceptor) 2,3-oxidoreductase, EC 1.3.99.3, 1.3.99.10
   FADH2 + Dimethylacryloyl-CoA → FAD + Isovaleryl-CoA  (cytosol)

8. (2S,3S)-3-Hydroxy-2-methylbutanoyl-CoA hydro-liase, EC 4.2.1.17
   2-methyl-3-hydroxy-butyryl-CoA ⇌ H2O + Tiglyl-CoA  (cytosol)

9. (S)-3-Hydroxyisobutyryl-CoA hydro-lyase, EC 4.2.1.17
   H2O + Methacrylyl-CoA ⇌ (S)-3-Hydroxyisobutyryl-CoA  (cytosol)

Subsystem: Valine, leucine and isoleucine degradation